Phosphatidylglycerol biosynthesis in Gracilibacillus salitolerans

Class: Phospholipid metabolism. Proteins placed by automatic annotation (unreviewed entries).

Sub-pathway: phosphatidylglycerol from CDP-diacylglycerol
Step 1 of 2: CDP-diacylglycerol--glycerol-3-phosphate 1-phosphatidyltransferase (EC 2.7.8.5). Genes: pgsA (GI584_11390, A0A5Q2TN74)
  a CDP-1,2-diacyl-sn-glycerol + sn-glycerol 3-phosphate = a 1,2-diacyl-sn-glycero-3-phospho-(1'-sn-glycero-3'-phosphate) + CMP + H(+) [RHEA:12593]
